formate oxidation to CO2

Organism: Escherichia coli Nissle 1917
Source: ECOL316435-WGSCyc 22.0 (computationally predicted pathway/genome database)

Identifier: PWY-1881
Pathway class: C1 Compounds Utilization and Assimilation; Chemoautotrophic Energy Metabolism
Linked pathways: formate -> formaldehyde oxidation II (glutathione-dependent) -> formate reduction to 5,10-methylenetetrahydrofolate
Evidence: computational

Reaction steps:
1. formate + NAD+ => CO2 + NADH (EC 1.2.1.2; 1.2.1.2-RXN)
   enzyme: Formate dehydrogenase O alpha subunit, encoded by GNBM-4163, GNBM-4162
   enzyme: Formate dehydrogenase N gamma subunit, encoded by GNBM-4471
   enzyme: Formate hydrogenlyase subunit 3, encoded by GNBM-4009
   enzyme: Formate hydrogenlyase subunit 5, encoded by GNBM-4007
   enzyme: Formate dehydrogenase N alpha subunit, encoded by GNBM-4469, GNBM-4468
   enzyme: Formate dehydrogenase chain D, encoded by GNBM-4160
   enzyme: Formate hydrogenlyase subunit 4, encoded by GNBM-4008
   enzyme: Formate hydrogenlyase subunit 2, encoded by GNBM-4010
   enzyme: Formate dehydrogenase O beta subunit, encoded by GNBM-4164
   enzyme: Formate dehydrogenase N beta subunit, encoded by GNBM-4470
   enzyme: Formate dehydrogenase H, encoded by GNBM-2646, GNBM-2645
   enzyme: Formate dehydrogenase O gamma subunit, encoded by GNBM-4165

Genes (15): GNBM-4163, GNBM-4471, GNBM-4009, GNBM-4007, GNBM-4469, GNBM-4160, GNBM-4008, GNBM-4010, GNBM-4164, GNBM-4470, GNBM-2646, GNBM-4165, GNBM-4162, GNBM-2645, GNBM-4468
